DUMP biosynthesis in Brevundimonas naejangsanensis

Class: Pyrimidine metabolism. Proteins placed by automatic annotation (unreviewed entries).

Sub-pathway: dUMP from dCTP (dUTP route)
Step 2 of 2: dUTP diphosphatase (EC 3.6.1.23). Genes: dut (DA69_12725, A0A172Y913), dut (D8I30_05695, A0A494RL71)
  dUTP + H2O = dUMP + diphosphate + H(+) [RHEA:10248]
